Glycine biosynthesis in Arcticibacter svalbardensis MN12-7

Class: Amino-acid biosynthesis. Proteins placed by automatic annotation (unreviewed entries).

Sub-pathway: glycine from L-serine
Step 1 of 1: glycine hydroxymethyltransferase (EC 2.1.2.1). Genes: glyA (ADIARSV_1804, R9GU00)
  (6R)-5,10-methylene-5,6,7,8-tetrahydrofolate + glycine + H2O = (6S)-5,6,7,8-tetrahydrofolate + L-serine [RHEA:15481]
